Organism: Variovorax guangxiensis. Proteins placed by automatic annotation (unreviewed entries).

Sub-pathway: UMP from uracil
Step 1 of 1: uracil phosphoribosyltransferase (EC 2.4.2.9). Genes: upp (GGD71_002233, A0A433MF57), upp (EAH82_04805, A0A502DZL2)
  UMP + diphosphate = 5-phospho-alpha-D-ribose 1-diphosphate + uracil [RHEA:13017]

Pathway: UMP biosynthesis via salvage pathway (pyrimidine metabolism) in Variovorax guangxiensis.
